Pathway: Glycerophospholipid metabolism - Caldilinea aerophila
KEGG pathway cap00564
Organism: Caldilinea aerophila (Prokaryotes > Bacteria > Chloroflexota > Caldilinea)
Derived from the reference map by orthology, which does not show that the pathway is active here.
Class: Metabolism > Lipid metabolism

Reactions:
  Phosphatidate => CDP-diacylglycerol. CTP + Phosphatidate <=> Diphosphate + CDP-diacylglycerol (R01799, EC 2.7.7.41). Catalysed by phosphatidate cytidylyltransferase: cdsA (CLDAP_41150).
  1,2-Diacyl-sn-glycerol => Phosphatidate. ATP + 1,2-Diacyl-sn-glycerol <=> ADP + Phosphatidate (R02240, EC 2.7.1.107). Catalysed by diacylglycerol kinase (ATP): CLDAP_16390.
  sn-Glycero-3-phosphocholine => sn-Glycerol 3-phosphate + Choline. sn-Glycero-3-phosphocholine + H2O <=> Choline + sn-Glycerol 3-phosphate (R01030, EC 3.1.4.46). Catalysed by glycerophosphoryl diester phosphodiesterase: ugpQ (CLDAP_33950), CLDAP_02730, CLDAP_12050, CLDAP_04760.
  sn-Glycerol 3-phosphate <=> Glycerone phosphate. sn-Glycerol 3-phosphate + NAD+ <=> Glycerone phosphate + NADH + H+ (R00842, EC 1.1.1.94). Catalysed by glycerol-3-phosphate dehydrogenase (NAD(P)+): gpsA (CLDAP_26880).
  1-Acyl-sn-glycerol 3-phosphate => Phosphatidate. Phosphatidate + CoA <=> 1-Acyl-sn-glycerol 3-phosphate + Acyl-CoA (R02241, EC 2.3.1.51). Catalysed by 1-acyl-sn-glycerol-3-phosphate acyltransferase: CLDAP_24570, CLDAP_24580.
  Glycerone phosphate => sn-Glycerol 1-phosphate. sn-Glycerol 1-phosphate + NAD+ <=> Glycerone phosphate + NADH + H+ (R05679, EC 1.1.1.261). Catalysed by glycerol-1-phosphate dehydrogenase [NAD(P)+]: CLDAP_24830.
  Glycerone phosphate => sn-Glycerol 1-phosphate. sn-Glycerol 1-phosphate + NADP+ <=> Glycerone phosphate + NADPH + H+ (R05680, EC 1.1.1.261). Catalysed by glycerol-1-phosphate dehydrogenase [NAD(P)+]: CLDAP_24830.
  sn-Glycerol 3-phosphate <=> Glycerone phosphate. sn-Glycerol 3-phosphate + NADP+ <=> Glycerone phosphate + NADPH + H+ (R00844, EC 1.1.1.94). Catalysed by glycerol-3-phosphate dehydrogenase (NAD(P)+): gpsA.
  sn-Glycerol 3-phosphate <=> Glycerone phosphate. sn-Glycerol 3-phosphate + FAD <=> Glycerone phosphate + FADH2 (R00848, EC 1.1.5.3). Catalysed by glycerol-3-phosphate dehydrogenase: CLDAP_13420, CLDAP_08280; glycerol-3-phosphate dehydrogenase subunit B: nadB (CLDAP_08270); glycerol-3-phosphate dehydrogenase subunit C: CLDAP_08260.
  sn-Glycerol 3-phosphate => 1-Acyl-sn-glycerol 3-phosphate. Acyl phosphate + sn-Glycerol 3-phosphate <=> 1-Acyl-sn-glycerol 3-phosphate + Orthophosphate (R12241, EC 2.3.1.275). Catalysed by acyl phosphate:glycerol-3-phosphate acyltransferase: plsY (CLDAP_11270), CLDAP_20460.
  sn-Glycero-3-phosphoethanolamine => Ethanolamine + sn-Glycerol 3-phosphate. sn-Glycero-3-phosphoethanolamine + H2O <=> Ethanolamine + sn-Glycerol 3-phosphate (R01470, EC 3.1.4.46). Catalysed by glycerophosphoryl diester phosphodiesterase: ugpQ, CLDAP_02730, CLDAP_12050, CLDAP_04760.
  CDP-diacylglycerol => Phosphatidylglycerophosphate. CDP-diacylglycerol + sn-Glycerol 3-phosphate <=> CMP + Phosphatidylglycerophosphate (R01801, EC 2.7.8.5). Catalysed by CDP-diacylglycerol---glycerol-3-phosphate 3-phosphatidyltransferase: CLDAP_11810, CLDAP_38980, CLDAP_07560.
